# Pentose and glucuronate interconversions - Bipolaris zeicola
KEGG pathway bze00040
Organism: Bipolaris zeicola (Eukaryotes > Fungi > Ascomycetes > Dothideomycetes)
Projected from a reference pathway through KEGG orthologs, so not all of it need apply to this organism.
Class: Metabolism > Carbohydrate metabolism

Galacturonate degradation, fungi, galacturonate => glycerol (module M00630, complete in this genome):
(1) D-Galacturonate => L-Galactonate. L-Galactonate + NADP+ <=> D-Galacturonate + NADPH + H+ (R07676, EC 1.1.1.365, 1.1.1.-). Catalysed by D-galacturonate reductase: COCCADRAFT_37904; D-galacturonate reductase: COCCADRAFT_2924. Alternatively: L-Galactonate + NAD+ <=> D-Galacturonate + NADH + H+ (R10565, EC 1.1.1.-). Catalysed by D-galacturonate reductase: COCCADRAFT_37904.
(2) L-Galactonate => 2-Dehydro-3-deoxy-L-galactonate. L-Galactonate <=> 2-Dehydro-3-deoxy-L-galactonate + H2O (R10532, EC 4.2.1.146). Catalysed by L-galactonate dehydratase: COCCADRAFT_3106.
(3) 2-Dehydro-3-deoxy-L-galactonate => L-Glyceraldehyde. 2-Dehydro-3-deoxy-L-galactonate <=> Pyruvate + L-Glyceraldehyde (R10550, EC 4.1.2.54). Catalysed by L-threo-3-deoxy-hexylosonate aldolase: COCCADRAFT_6119.
(4) L-Glyceraldehyde => Glycerol. L-Glyceraldehyde + NADPH + H+ <=> Glycerol + NADP+ (R10563, EC 1.1.1.372). Catalysed by L-glyceraldehyde reductase: COCCADRAFT_104160.

Pectin degradation (module M00081, complete in this genome):
(1) Pectin => Pectate. Pectin + n H2O <=> n Methanol + Pectate (R02362, EC 3.1.1.11). Catalysed by pectinesterase: COCCADRAFT_24390, COCCADRAFT_89705.
(2) Pectate => Digalacturonate. Pectate + H2O <=> Digalacturonate + Pectate (R02360, EC 3.2.1.15). Catalysed by polygalacturonase: COCCADRAFT_3126, COCCADRAFT_95335.
(3) Digalacturonate => D-Galacturonate. Digalacturonate + H2O <=> 2 D-Galacturonate (R07413, EC 3.2.1.67). Catalysed by galacturan 1,4-alpha-galacturonidase: COCCADRAFT_29630, COCCADRAFT_7208.

Further reactions:
  D-Glucuronate <=> L-Gulonate. L-Gulonate + NADP+ <=> D-Glucuronate + NADPH + H+ (R01481, EC 1.1.1.2). Catalysed by alcohol dehydrogenase (NADP+): COCCADRAFT_109624, COCCADRAFT_35593, COCCADRAFT_38692, COCCADRAFT_83099.
  L-Xylulose <=> Xylitol. Xylitol + NADP+ <=> L-Xylulose + NADPH + H+ (R01904, EC 1.1.1.10). Catalysed by L-xylulose reductase: COCCADRAFT_24275, COCCADRAFT_92331.
  Xylitol <=> D-Xylulose. Xylitol + NAD+ <=> D-Xylulose + NADH + H+ (R01896, EC 1.1.1.14, 1.1.1.9). Catalysed by L-iditol 2-dehydrogenase: COCCADRAFT_33493, COCCADRAFT_89642; D-xylulose reductase: COCCADRAFT_104857, COCCADRAFT_38991.
  D-Xylulose <=> D-Xylulose 5-phosphate. ATP + D-Xylulose <=> ADP + D-Xylulose 5-phosphate (R01639, EC 2.7.1.17). Catalysed by xylulokinase: COCCADRAFT_96817.
  D-Glucose 1-phosphate => UDP-glucose. UTP + D-Glucose 1-phosphate <=> Diphosphate + UDP-glucose (R00289, EC 2.7.7.9). Catalysed by UTP--glucose-1-phosphate uridylyltransferase: COCCADRAFT_30055.
  Xylitol <=> D-Xylose. Xylitol + NADP+ <=> D-Xylose + NADPH + H+ (R01431, EC 1.1.1.307, 1.1.1.431). Catalysed by D-xylose reductase: COCCADRAFT_7101; D-xylose/L-arabinose reductase (NADPH): COCCADRAFT_26499.
  D-Xylose => D-Xylonolactone. D-Xylose + NADP+ <=> D-Xylonolactone + NADPH + H+ (R01430, EC 1.1.1.179). Catalysed by D-xylose 1-dehydrogenase (NADP+, D-xylono-1,5-lactone-forming): COCCADRAFT_3352.
  D-Xylose => Xylitol. Xylitol + NAD+ <=> D-Xylose + NADH + H+ (R09477, EC 1.1.1.307, 1.1.1.430). Catalysed by D-xylose reductase: COCCADRAFT_7101.
  Pectate => D-Galacturonate. Pectate + H2O <=> D-Galacturonate + Pectate (R01982, EC 3.2.1.15, 3.2.1.67). Catalysed by polygalacturonase: COCCADRAFT_3126, COCCADRAFT_95335; galacturan 1,4-alpha-galacturonidase: COCCADRAFT_29630, COCCADRAFT_7208.
  Pectate => 4-(4-Deoxy-alpha-D-gluc-4-enuronosyl)-D-galacturonate. Pectate <=> 4-(4-Deoxy-alpha-D-gluc-4-enuronosyl)-D-galacturonate + Pectate (R02361, EC 4.2.2.2). Catalysed by pectate lyase: COCCADRAFT_2578, COCCADRAFT_8984, COCCADRAFT_9392; pectate lyase: COCCADRAFT_100657, COCCADRAFT_101550, COCCADRAFT_102250, COCCADRAFT_40748, COCCADRAFT_85194.
  2-Dehydro-3-deoxy-D-gluconate <=> (4S)-4,6-Dihydroxy-2,5-dioxohexanoate. 2-Dehydro-3-deoxy-D-gluconate + NAD+ <=> (4S)-4,6-Dihydroxy-2,5-dioxohexanoate + NADH + H+ (R01542, EC 1.1.1.127). Catalysed by 2-dehydro-3-deoxy-D-gluconate 5-dehydrogenase: COCCADRAFT_34628.
  D-Ribulose 5-phosphate <=> D-Xylulose 5-phosphate (R01529, EC 5.1.3.1). Catalysed by ribulose-phosphate 3-epimerase: COCCADRAFT_22956.
  D-Ribulose <=> D-Ribulose 5-phosphate. ATP + D-Ribulose <=> ADP + D-Ribulose 5-phosphate (R01526, EC 2.7.1.47). Catalysed by D-ribulokinase: COCCADRAFT_1999.
  L-Arabitol <=> L-Arabinose. L-Arabitol + NAD+ <=> L-Arabinose + NADH + H+ (R01758, EC 1.1.1.-). Catalysed by L-arabinose reductase: COCCADRAFT_40703.
  L-Arabitol <=> L-Arabinose. L-Arabitol + NADP+ <=> L-Arabinose + NADPH + H+ (R01759, EC 1.1.1.-). Catalysed by D-xylose/L-arabinose reductase (NADPH): COCCADRAFT_26499.
  L-Arabitol <=> L-Xylulose. L-Arabitol + NAD+ <=> L-Xylulose + NADH + H+ (R01903, EC 1.1.1.12). Catalysed by L-arabinitol 4-dehydrogenase: COCCADRAFT_102890, COCCADRAFT_103003.
  D-Arabitol <=> D-Ribulose. D-Arabitol + NAD+ <=> D-Ribulose + NADH + H+ (R07134, EC 1.1.1.250). Catalysed by D-arabinitol 2-dehydrogenase: COCCADRAFT_32897.
  D-Arabitol <=> D-Xylulose. D-Arabitol + NADP+ <=> D-Xylulose + NADPH + H+ (R07143, EC 1.1.1.287). Catalysed by D-arabinitol dehydrogenase (NADP+): COCCADRAFT_29730.
  D-Arabitol <=> D-Ribulose. D-Arabitol + NADP+ <=> D-Ribulose + NADPH + H+ (R07144, EC 1.1.1.287). Catalysed by D-arabinitol dehydrogenase (NADP+): COCCADRAFT_29730.

Modules complete in this genome:
  Galacturonate degradation, fungi, galacturonate => glycerol (M00630)
  Pectin degradation (M00081)
